Pathway: Histidine metabolism - Ostrea edulis (European flat oyster)
KEGG pathway oed00340
Organism: Ostrea edulis (European flat oyster) (Eukaryotes > Animals > other Protostomes > Mollusks)
Derived from the reference map by orthology, which does not show that the pathway is active here.
Class: Metabolism > Amino acid metabolism

Histidine degradation, histidine => N-formiminoglutamate => glutamate (module M00045, complete in this genome):
1) L-Histidine => Urocanate. L-Histidine <=> Urocanate + Ammonia (R01168, EC 4.3.1.3). Catalysed by histidine ammonia-lyase: 125655840.
2) Urocanate => 4-Imidazolone-5-propanoate. 4-Imidazolone-5-propanoate <=> Urocanate + H2O (R02914, EC 4.2.1.49). Catalysed by urocanate hydratase: 125653228.
3) 4-Imidazolone-5-propanoate => N-Formimino-L-glutamate. 4-Imidazolone-5-propanoate + H2O <=> N-Formimino-L-glutamate (R02288, EC 3.5.2.7). Catalysed by imidazolonepropionase: 125654992.
4) N-Formimino-L-glutamate => N-Formyl-L-glutamate. Reaction R02286. No gene is listed for this step.
5) N-Formyl-L-glutamate => L-Glutamate. Reaction R00525. No gene is listed for this step.
- Alternative to steps 4-5: N-Formimino-L-glutamate <=> L-Glutamate. 5-Formiminotetrahydrofolate + L-Glutamate <=> Tetrahydrofolate + N-Formimino-L-glutamate (R02287, EC 2.1.2.5). Catalysed by glutamate formiminotransferase / formiminotetrahydrofolate cyclodeaminase: 125665576, 130050680.

Further reactions:
- S-(Hercyn-2-yl)-L-cysteine S-oxide => Ergothioneine. S-(Hercyn-2-yl)-L-cysteine S-oxide + Reduced acceptor <=> Ergothioneine + Pyruvate + Ammonia + Acceptor (R11023, EC 4.4.1.36). Catalysed by hercynylcysteine S-oxide lyase: 125645721, 125645722, 125645723, 125647413, 125648281.
- N(pi)-Methyl-L-histidine => beta-Alanyl-N(pi)-methyl-L-histidine. ATP + N(pi)-Methyl-L-histidine + beta-Alanine <=> ADP + Orthophosphate + beta-Alanyl-N(pi)-methyl-L-histidine (R03286, EC 6.3.2.11). Catalysed by carnosine synthase: 125667616, 125667619, 125673609.
- Imidazole-4-acetaldehyde => Imidazole-4-acetate. Imidazole-4-acetaldehyde + NAD+ + H2O <=> Imidazole-4-acetate + NADH + H+ (R04065, EC 1.2.1.3). Catalysed by aldehyde dehydrogenase (NAD+): 125650221, 125675612; aldehyde dehydrogenase family 9 member A1: 130050972; aldehyde dehydrogenase family 7 member A1: 125650949.
- L-Histidine => Carnosine. ATP + L-Histidine + beta-Alanine <=> ADP + Orthophosphate + Carnosine (R01164, EC 6.3.2.11). Catalysed by carnosine synthase: 125667616, 125667619, 125673609.
- Carnosine => L-Histidine. Carnosine + H2O <=> beta-Alanine + L-Histidine (R01166, EC 3.4.13.18). Catalysed by cytosolic nonspecific dipeptidase: 125683452, 130047475.
- L-Histidine => Histamine. L-Histidine <=> Histamine + CO2 (R01167, EC 4.1.1.22). Catalysed by histidine decarboxylase: 125660712.
- Histamine => Imidazole-4-acetaldehyde. Histamine + Oxygen + H2O <=> Imidazole-4-acetaldehyde + Ammonia + Hydrogen peroxide (R02150, EC 1.4.3.22). Catalysed by diamine oxidase: 125649361, 125650946, 125650947, 125651284, 125657531, 125677240.
- N-Methylhistamine => Methylimidazole acetaldehyde. N-Methylhistamine + H2O + Oxygen <=> Methylimidazole acetaldehyde + Ammonia + Hydrogen peroxide (R04674, EC 1.4.3.22, 1.4.3.4). Catalysed by monoamine oxidase: 125658339, 125667964; diamine oxidase: 125649361, 125650946, 125650947, 125651284, 125657531, 125677240.
- Methylimidazole acetaldehyde => Methylimidazoleacetic acid. Methylimidazole acetaldehyde + NAD+ + H2O <=> Methylimidazoleacetic acid + NADH + H+ (R04996, EC 1.2.1.5). Catalysed by aldehyde dehydrogenase (NAD(P)+): 125645951.
- Carnosine => beta-Alanyl-N(pi)-methyl-L-histidine. S-Adenosyl-L-methionine + Carnosine <=> S-Adenosyl-L-homocysteine + beta-Alanyl-N(pi)-methyl-L-histidine (R02144, EC 2.1.1.22). Catalysed by carnosine N-methyltransferase: 125662437.

Modules complete in this genome:
- Histidine degradation, histidine => N-formiminoglutamate => glutamate (M00045)
